Organism: Fragaria x ananassa
Source: PlantRegMap (part 3 of 6)
Method: promoter scan with the factor's binding motif, no further support

Genes with the motif in their promoter, continued:
FANhyb_rscf00000402.1.g00002.1 FANhyb_icon00006088_a.1.g00001.1 FANhyb_rscf00000096.1.g00020.1 FANhyb_rscf00000244.1.g00011.1 FANhyb_rscf00000408.1.g00003.1 FANhyb_rscf00000925.1.g00001.1 FANhyb_rscf00003665.1.g00001.1 FANhyb_icon00011903_a.1.g00001.1 FANhyb_rscf00000903.1.g00001.1 FANhyb_rscf00002375.1.g00001.1 FANhyb_rscf00000023.1.g00026.1 FANhyb_rscf00000426.1.g00010.1 FANhyb_icon00034484_a.1.g00001.1 FANhyb_rscf00000581.1.g00003.1 FANhyb_rscf00003394.1.g00001.1 FANhyb_rscf00000106.1.g00012.1 FANhyb_rscf00000832.1.g00005.1 FANhyb_icon00010022_a.1.g00001.1 FANhyb_rscf00000014.1.g00012.1 FANhyb_icon00005394_a.1.g00001.1 FANhyb_rscf00000605.1.g00005.1 FANhyb_icon00006225_a.1.g00001.1 FANhyb_rscf00000080.1.g00010.1 FANhyb_rscf00002129.1.g00002.1 FANhyb_icon00000308_a.1.g00001.1
FANhyb_icon00018825_a.1.g00001.1 FANhyb_rscf00000564.1.g00003.1 FANhyb_rscf00001277.1.g00002.1 FANhyb_icon00005842_a.1.g00001.1 FANhyb_icon00000324_a.1.g00001.1 FANhyb_rscf00000665.1.g00007.1 FANhyb_icon00002159_a.1.g00001.1 FANhyb_rscf00000045.1.g00003.1 FANhyb_rscf00003482.1.g00001.1 FANhyb_icon00026732_a.1.g00001.1 FANhyb_icon00002706_a.1.g00001.1 FANhyb_icon00002647_a.1.g00001.1 FANhyb_icon00014403_a.1.g00001.1 FANhyb_rscf00006262.1.g00001.1 FANhyb_rscf00000280.1.g00009.1 FANhyb_rscf00006106.1.g00001.1 FANhyb_rscf00000202.1.g00007.1 FANhyb_rscf00004835.1.g00001.1 FANhyb_rscf00000314.1.g00010.1 FANhyb_rscf00004003.1.g00001.1 FANhyb_icon00029816_a.1.g00001.1 FANhyb_rscf00001168.1.g00001.1 FANhyb_rscf00000090.1.g00001.1 FANhyb_rscf00003242.1.g00002.1 FANhyb_icon00002426_a.1.g00001.1
FANhyb_icon00008030_a.1.g00001.1 FANhyb_rscf00000989.1.g00002.1 FANhyb_rscf00000222.1.g00016.1 FANhyb_icon00020153_a.1.g00001.1 FANhyb_rscf00000056.1.g00008.1 FANhyb_rscf00000710.1.g00003.1 FANhyb_rscf00002109.1.g00002.1 FANhyb_icon00006450_a.1.g00001.1 FANhyb_rscf00001746.1.g00001.1 FANhyb_rscf00000438.1.g00005.1 FANhyb_rscf00000713.1.g00001.1 FANhyb_rscf00000815.1.g00003.1 FANhyb_icon18721209_o.1.g00001.1 FANhyb_rscf00000042.1.g00006.1 FANhyb_rscf00000866.1.g00002.1 FANhyb_icon00002662_a.1.g00001.1 FANhyb_rscf00005947.1.g00001.1 FANhyb_rscf00001006.1.g00007.1 FANhyb_rscf00001331.1.g00003.1 FANhyb_rscf00000206.1.g00009.1 FANhyb_icon00017702_a.1.g00001.1 FANhyb_rscf00000157.1.g00004.1 FANhyb_rscf00000291.1.g00009.1 FANhyb_icon00013537_a.1.g00001.1 FANhyb_rscf00002482.1.g00003.1
FANhyb_rscf00000049.1.g00002.1 FANhyb_rscf00005567.1.g00001.1 FANhyb_rscf00000326.1.g00003.1 FANhyb_rscf00003109.1.g00001.1 FANhyb_rscf00000635.1.g00007.1 FANhyb_icon16799731_o.1.g00001.1 FANhyb_rscf00000998.1.g00003.1 FANhyb_rscf00000454.1.g00008.1 FANhyb_icon00003886_a.1.g00001.1 FANhyb_rscf00000103.1.g00012.1 FANhyb_rscf00000395.1.g00012.1 FANhyb_icon00021315_a.1.g00001.1 FANhyb_rscf00000520.1.g00008.1 FANhyb_rscf00000011.1.g00024.1 FANhyb_rscf00000413.1.g00010.1 FANhyb_rscf00003261.1.g00001.1 FANhyb_icon00000874_a.1.g00001.1 FANhyb_rscf00000960.1.g00007.1 FANhyb_icon00006770_a.1.g00001.1 FANhyb_icon00022990_a.1.g00001.1 FANhyb_icon20073593_s.1.g00001.1 FANhyb_rscf00000536.1.g00001.1 FANhyb_rscf00000077.1.g00018.1 FANhyb_rscf00001163.1.g00001.1 FANhyb_rscf00000201.1.g00006.1
FANhyb_icon00017641_a.1.g00001.1 FANhyb_rscf00000867.1.g00004.1 FANhyb_rscf00000772.1.g00004.1 FANhyb_icon15790744_s.1.g00001.1 FANhyb_rscf00000672.1.g00002.1 FANhyb_rscf00000029.1.g00015.1 FANhyb_rscf00001886.1.g00002.1 FANhyb_rscf00004824.1.g00001.1 FANhyb_icon00000198_a.1.g00001.1 FANhyb_icon00049431_a.1.g00001.1 FANhyb_rscf00002254.1.g00002.1 FANhyb_icon00011179_a.1.g00001.1 FANhyb_rscf00000024.1.g00016.1 FANhyb_rscf00006669.1.g00001.1 FANhyb_rscf00000152.1.g00009.1 FANhyb_icon00009036_a.1.g00001.1 FANhyb_rscf00005826.1.g00001.1 FANhyb_rscf00000033.1.g00023.1 FANhyb_rscf00000292.1.g00008.1 FANhyb_rscf00000211.1.g00001.1 FANhyb_icon00026417_a.1.g00001.1 FANhyb_rscf00002618.1.g00001.1 FANhyb_icon17856497_s.1.g00001.1 FANhyb_rscf00000345.1.g00012.1 FANhyb_rscf00000016.1.g00013.1
FANhyb_icon00041801_a.1.g00001.1 FANhyb_rscf00000643.1.g00005.1 FANhyb_rscf00004862.1.g00001.1 FANhyb_rscf00000166.1.g00008.1 FANhyb_icon00004004_a.1.g00001.1 FANhyb_rscf00000026.1.g00008.1 FANhyb_rscf00000031.1.g00019.1 FANhyb_rscf00000367.1.g00007.1 FANhyb_rscf00000912.1.g00001.1 FANhyb_rscf00000044.1.g00009.1 FANhyb_rscf00001524.1.g00001.1 FANhyb_rscf00000930.1.g00004.1 FANhyb_rscf00000304.1.g00001.1 FANhyb_icon00003196_a.1.g00001.1 FANhyb_rscf00003112.1.g00001.1 FANhyb_rscf00000611.1.g00006.1 FANhyb_icon00003280_a.1.g00001.1 FANhyb_rscf00000479.1.g00006.1 FANhyb_icon00012219_a.1.g00001.1 FANhyb_icon00013150_a.1.g00001.1 FANhyb_rscf00003716.1.g00001.1 FANhyb_icon00001790_a.1.g00001.1 FANhyb_rscf00000505.1.g00004.1 FANhyb_rscf00000749.1.g00004.1 FANhyb_rscf00000555.1.g00013.1
FANhyb_icon18047315_s.1.g00001.1 FANhyb_rscf00006745.1.g00001.1 FANhyb_icon00010077_a.1.g00001.1 FANhyb_icon00002687_a.1.g00001.1 FANhyb_iscf00364302_s.1.g00001.1 FANhyb_rscf00000017.1.g00019.1 FANhyb_rscf00001626.1.g00004.1 FANhyb_icon00002286_a.1.g00001.1 FANhyb_rscf00003336.1.g00001.1 FANhyb_icon20649330_s.1.g00001.1 FANhyb_rscf00003257.1.g00001.1 FANhyb_icon00020451_a.1.g00001.1 FANhyb_icon18502345_o.1.g00001.1 FANhyb_rscf00000821.1.g00004.1 FANhyb_rscf00000165.1.g00006.1 FANhyb_icon00051498_a.1.g00001.1 FANhyb_icon00038607_a.1.g00001.1 FANhyb_rscf00001312.1.g00002.1 FANhyb_rscf00000616.1.g00002.1 FANhyb_icon00016977_a.1.g00001.1 FANhyb_rscf00001616.1.g00001.1 FANhyb_rscf00000006.1.g00037.1 FANhyb_icon00048770_a.1.g00001.1 FANhyb_rscf00000457.1.g00005.1 FANhyb_rscf00000016.1.g00022.1
FANhyb_rscf00000073.1.g00015.1 FANhyb_rscf00001353.1.g00002.1 FANhyb_icon00040032_a.1.g00001.1 FANhyb_rscf00003165.1.g00002.1 FANhyb_rscf00004288.1.g00001.1 FANhyb_rscf00000457.1.g00002.1 FANhyb_rscf00000430.1.g00003.1 FANhyb_rscf00000683.1.g00004.1 FANhyb_rscf00000029.1.g00018.1 FANhyb_icon00029114_a.1.g00001.1 FANhyb_rscf00002647.1.g00002.1 FANhyb_rscf00000109.1.g00009.1 FANhyb_rscf00000308.1.g00008.1 FANhyb_rscf00000440.1.g00004.1 FANhyb_rscf00000064.1.g00028.1 FANhyb_rscf00000038.1.g00001.1 FANhyb_icon00003089_a.1.g00001.1 FANhyb_rscf00004661.1.g00001.1 FANhyb_icon00003956_a.1.g00001.1 FANhyb_icon00000773_a.1.g00001.1 FANhyb_rscf00000684.1.g00004.1 FANhyb_rscf00000678.1.g00007.1 FANhyb_rscf00001508.1.g00004.1 FANhyb_rscf00003978.1.g00001.1 FANhyb_rscf00000906.1.g00005.1
FANhyb_icon18148175_s.1.g00001.1 FANhyb_icon00031360_a.1.g00001.1 FANhyb_rscf00000948.1.g00001.1 FANhyb_rscf00000320.1.g00011.1 FANhyb_rscf00002379.1.g00001.1 FANhyb_rscf00000514.1.g00003.1 FANhyb_icon00007660_a.1.g00001.1 FANhyb_icon00029498_a.1.g00001.1 FANhyb_icon00006910_a.1.g00001.1 FANhyb_icon00030391_a.1.g00001.1 FANhyb_icon00015894_a.1.g00002.1 FANhyb_rscf00000979.1.g00004.1 FANhyb_rscf00003591.1.g00001.1 FANhyb_icon00004874_a.1.g00001.1 FANhyb_rscf00000080.1.g00002.1 FANhyb_icon00052781_a.1.g00001.1 FANhyb_rscf00001951.1.g00002.1 FANhyb_icon16788475_s.1.g00001.1 FANhyb_rscf00004626.1.g00001.1 FANhyb_icon00000076_a.1.g00001.1 FANhyb_rscf00000047.1.g00022.1 FANhyb_icon00036684_a.1.g00001.1 FANhyb_rscf00001509.1.g00002.1 FANhyb_rscf00000050.1.g00013.1 FANhyb_icon00009534_a.1.g00001.1
FANhyb_rscf00001615.1.g00004.1 FANhyb_rscf00000166.1.g00004.1 FANhyb_rscf00000036.1.g00009.1 FANhyb_rscf00000182.1.g00011.1 FANhyb_icon19122905_s.1.g00001.1 FANhyb_rscf00000842.1.g00001.1 FANhyb_rscf00001595.1.g00004.1 FANhyb_rscf00000079.1.g00007.1 FANhyb_rscf00001226.1.g00004.1 FANhyb_icon20322791_s.1.g00001.1 FANhyb_icon00004640_a.1.g00001.1 FANhyb_rscf00006577.1.g00001.1 FANhyb_rscf00000172.1.g00010.1 FANhyb_icon00064217_a.1.g00001.1 FANhyb_icon19987423_s.1.g00001.1 FANhyb_rscf00001028.1.g00001.1 FANhyb_rscf00000107.1.g00010.1 FANhyb_rscf00000643.1.g00004.1 FANhyb_icon00040425_a.1.g00001.1 FANhyb_icon00003047_a.1.g00001.1 FANhyb_rscf00000117.1.g00005.1 FANhyb_rscf00001140.1.g00004.1 FANhyb_rscf00000196.1.g00014.1 FANhyb_icon00013442_a.1.g00001.1 FANhyb_rscf00000956.1.g00001.1
FANhyb_rscf00000022.1.g00033.1 FANhyb_icon00002780_a.1.g00001.1 FANhyb_rscf00000308.1.g00002.1 FANhyb_rscf00000553.1.g00007.1 FANhyb_rscf00000185.1.g00010.1 FANhyb_rscf00006281.1.g00001.1 FANhyb_rscf00000252.1.g00006.1 FANhyb_icon00022682_a.1.g00001.1 FANhyb_rscf00006547.1.g00001.1 FANhyb_rscf00001769.1.g00001.1 FANhyb_icon00039148_a.1.g00001.1 FANhyb_rscf00003222.1.g00002.1 FANhyb_rscf00000075.1.g00006.1 FANhyb_icon00000835_a.1.g00001.1 FANhyb_rscf00001228.1.g00005.1 FANhyb_rscf00000093.1.g00013.1 FANhyb_rscf00000200.1.g00012.1 FANhyb_rscf00000425.1.g00009.1 FANhyb_rscf00000851.1.g00003.1 FANhyb_rscf00001697.1.g00001.1 FANhyb_rscf00002596.1.g00001.1 FANhyb_rscf00004869.1.g00001.1 FANhyb_rscf00000469.1.g00007.1 FANhyb_rscf00001116.1.g00001.1 FANhyb_rscf00001326.1.g00001.1
FANhyb_icon19144043_s.1.g00001.1 FANhyb_rscf00000621.1.g00004.1 FANhyb_icon00000188_a.1.g00001.1 FANhyb_rscf00007592.1.g00001.1 FANhyb_icon00006962_a.1.g00001.1 FANhyb_rscf00004574.1.g00001.1 FANhyb_rscf00004228.1.g00002.1 FANhyb_rscf00001394.1.g00001.1 FANhyb_icon00055812_a.1.g00001.1 FANhyb_rscf00000006.1.g00036.1 FANhyb_rscf00000692.1.g00004.1 FANhyb_rscf00000684.1.g00005.1 FANhyb_icon00003144_a.1.g00001.1 FANhyb_rscf00001898.1.g00002.1 FANhyb_icon00002328_a.1.g00001.1 FANhyb_icon16938972_o.1.g00001.1 FANhyb_rscf00000389.1.g00010.1 FANhyb_rscf00005602.1.g00001.1 FANhyb_rscf00001006.1.g00006.1 FANhyb_rscf00001741.1.g00002.1 FANhyb_rscf00001144.1.g00001.1 FANhyb_icon00026501_a.1.g00001.1 FANhyb_rscf00002590.1.g00001.1 FANhyb_rscf00001483.1.g00002.1 FANhyb_icon00055720_a.1.g00001.1
FANhyb_rscf00004413.1.g00001.1 FANhyb_rscf00001472.1.g00001.1 FANhyb_rscf00000139.1.g00012.1 FANhyb_rscf00000045.1.g00009.1 FANhyb_icon00006252_a.1.g00001.1 FANhyb_rscf00001751.1.g00003.1 FANhyb_icon00004554_a.1.g00001.1 FANhyb_icon00044735_a.1.g00001.1 FANhyb_icon19470465_s.1.g00001.1 FANhyb_rscf00000025.1.g00016.1 FANhyb_rscf00002902.1.g00002.1 FANhyb_icon00004520_a.1.g00001.1 FANhyb_rscf00001367.1.g00001.1 FANhyb_rscf00000851.1.g00002.1 FANhyb_rscf00000536.1.g00002.1 FANhyb_rscf00000874.1.g00003.1 FANhyb_rscf00001376.1.g00003.1 FANhyb_rscf00002345.1.g00002.1 FANhyb_rscf00000048.1.g00007.1 FANhyb_rscf00000101.1.g00002.1 FANhyb_iscf00381823_1_s.1.g00001.1 FANhyb_rscf00000026.1.g00010.1 FANhyb_icon00024192_a.1.g00001.1 FANhyb_icon00000200_a.1.g00001.1 FANhyb_icon00021712_a.1.g00001.1
FANhyb_rscf00006808.1.g00001.1 FANhyb_icon00001936_a.1.g00002.1 FANhyb_rscf00000176.1.g00011.1 FANhyb_rscf00000044.1.g00011.1 FANhyb_rscf00000116.1.g00003.1 FANhyb_rscf00000446.1.g00002.1 FANhyb_rscf00003829.1.g00001.1 FANhyb_rscf00000777.1.g00003.1 FANhyb_rscf00000327.1.g00008.1 FANhyb_rscf00000682.1.g00005.1 FANhyb_rscf00000271.1.g00008.1 FANhyb_rscf00001744.1.g00001.1 FANhyb_icon00041619_a.1.g00001.1 FANhyb_rscf00000196.1.g00012.1 FANhyb_icon20098935_s.1.g00001.1 FANhyb_icon00011945_a.1.g00001.1 FANhyb_rscf00001751.1.g00002.1 FANhyb_icon00008590_a.1.g00001.1 FANhyb_rscf00000204.1.g00007.1 FANhyb_rscf00000165.1.g00007.1 FANhyb_iscf00174814_s.1.g00002.1 FANhyb_rscf00005838.1.g00001.1 FANhyb_rscf00000665.1.g00003.1 FANhyb_icon00013433_a.1.g00001.1 FANhyb_icon00002040_a.1.g00001.1
FANhyb_rscf00001793.1.g00002.1 FANhyb_rscf00001179.1.g00001.1 FANhyb_rscf00000975.1.g00002.1 FANhyb_icon00003657_a.1.g00001.1 FANhyb_rscf00000433.1.g00006.1 FANhyb_rscf00001453.1.g00001.1 FANhyb_rscf00000038.1.g00025.1 FANhyb_rscf00001186.1.g00004.1 FANhyb_rscf00000162.1.g00014.1 FANhyb_icon00018066_a.1.g00001.1 FANhyb_rscf00000686.1.g00003.1 FANhyb_rscf00000446.1.g00011.1 FANhyb_rscf00000050.1.g00001.1 FANhyb_icon00039815_a.1.g00001.1 FANhyb_rscf00000566.1.g00005.1 FANhyb_rscf00000704.1.g00005.1 FANhyb_icon14533401_s.1.g00001.1 FANhyb_icon18203051_s.1.g00001.1 FANhyb_iscf00142075_s.1.g00001.1 FANhyb_rscf00000052.1.g00013.1 FANhyb_iscf00177865_s.1.g00001.1 FANhyb_rscf00001281.1.g00001.1 FANhyb_rscf00000155.1.g00002.1 FANhyb_rscf00000648.1.g00001.1 FANhyb_icon00003467_a.1.g00001.1
FANhyb_rscf00000199.1.g00014.1 FANhyb_icon00015806_a.1.g00001.1 FANhyb_icon00013040_a.1.g00001.1 FANhyb_rscf00004129.1.g00001.1 FANhyb_rscf00001469.1.g00003.1 FANhyb_icon00028308_a.1.g00001.1 FANhyb_rscf00007353.1.g00001.1 FANhyb_rscf00000575.1.g00002.1 FANhyb_rscf00000951.1.g00002.1 FANhyb_rscf00000123.1.g00006.1 FANhyb_rscf00000038.1.g00030.1 FANhyb_rscf00000348.1.g00002.1 FANhyb_rscf00003447.1.g00001.1 FANhyb_rscf00001041.1.g00006.1 FANhyb_rscf00000704.1.g00006.1 FANhyb_icon00015894_a.1.g00001.1 FANhyb_rscf00005054.1.g00001.1 FANhyb_rscf00000354.1.g00009.1 FANhyb_rscf00005562.1.g00001.1 FANhyb_rscf00000093.1.g00010.1 FANhyb_rscf00006935.1.g00001.1 FANhyb_rscf00000159.1.g00001.1 FANhyb_rscf00000328.1.g00002.1 FANhyb_rscf00000006.1.g00013.1 FANhyb_icon19147513_o.1.g00001.1
FANhyb_rscf00004846.1.g00001.1 FANhyb_rscf00000579.1.g00001.1 FANhyb_icon00010341_a.1.g00001.1 FANhyb_icon00004258_a.1.g00001.1 FANhyb_icon00014387_a.1.g00001.1 FANhyb_icon00010336_a.1.g00001.1 FANhyb_rscf00000110.1.g00022.1 FANhyb_rscf00000157.1.g00014.1 FANhyb_rscf00006374.1.g00001.1 FANhyb_rscf00003929.1.g00001.1 FANhyb_rscf00000086.1.g00008.1 FANhyb_icon00012720_a.1.g00001.1 FANhyb_rscf00004850.1.g00001.1 FANhyb_icon00003930_a.1.g00001.1 FANhyb_icon00012664_a.1.g00001.1 FANhyb_rscf00001079.1.g00002.1 FANhyb_rscf00006730.1.g00001.1 FANhyb_icon00000872_a.1.g00001.1 FANhyb_rscf00000914.1.g00002.1 FANhyb_rscf00000210.1.g00015.1 FANhyb_rscf00001519.1.g00003.1 FANhyb_rscf00002957.1.g00001.1 FANhyb_icon00023481_a.1.g00001.1 FANhyb_rscf00000242.1.g00003.1 FANhyb_rscf00000193.1.g00014.1
FANhyb_rscf00000410.1.g00008.1 FANhyb_rscf00001512.1.g00001.1 FANhyb_rscf00000215.1.g00015.1 FANhyb_rscf00000676.1.g00006.1 FANhyb_icon19943227_s.1.g00001.1 FANhyb_rscf00000463.1.g00012.1 FANhyb_rscf00000148.1.g00008.1 FANhyb_rscf00000733.1.g00006.1 FANhyb_rscf00000834.1.g00010.1 FANhyb_rscf00003313.1.g00001.1 FANhyb_rscf00001406.1.g00002.1 FANhyb_rscf00005455.1.g00001.1 FANhyb_rscf00000700.1.g00003.1 FANhyb_rscf00002564.1.g00001.1 FANhyb_rscf00000266.1.g00012.1 FANhyb_rscf00000006.1.g00025.1 FANhyb_rscf00001147.1.g00006.1 FANhyb_rscf00000030.1.g00009.1 FANhyb_rscf00000376.1.g00006.1 FANhyb_icon00034957_a.1.g00001.1 FANhyb_rscf00000389.1.g00001.1 FANhyb_rscf00000011.1.g00016.1 FANhyb_rscf00005311.1.g00001.1 FANhyb_rscf00000031.1.g00022.1 FANhyb_icon00012929_a.1.g00001.1
FANhyb_rscf00001587.1.g00003.1 FANhyb_icon17129909_o.1.g00001.1 FANhyb_rscf00000169.1.g00014.1 FANhyb_rscf00004651.1.g00001.1 FANhyb_rscf00000015.1.g00020.1 FANhyb_rscf00001369.1.g00002.1 FANhyb_rscf00000248.1.g00004.1 FANhyb_rscf00001168.1.g00003.1 FANhyb_rscf00000261.1.g00012.1 FANhyb_rscf00003002.1.g00003.1 FANhyb_rscf00000368.1.g00003.1 FANhyb_rscf00001786.1.g00002.1 FANhyb_rscf00000072.1.g00002.1 FANhyb_icon00022010_a.1.g00001.1 FANhyb_icon00040458_a.1.g00001.1 FANhyb_icon16380449_s.1.g00001.1 FANhyb_rscf00002004.1.g00001.1 FANhyb_rscf00006949.1.g00001.1 FANhyb_icon00030904_a.1.g00001.1 FANhyb_rscf00001747.1.g00001.1 FANhyb_rscf00000264.1.g00014.1 FANhyb_rscf00000780.1.g00003.1 FANhyb_rscf00000006.1.g00003.1 FANhyb_rscf00004025.1.g00001.1 FANhyb_rscf00000003.1.g00020.1
FANhyb_rscf00007583.1.g00001.1 FANhyb_rscf00000553.1.g00004.1 FANhyb_rscf00000072.1.g00023.1 FANhyb_rscf00001039.1.g00005.1 FANhyb_rscf00000687.1.g00007.1 FANhyb_icon00014579_a.1.g00001.1 FANhyb_rscf00004732.1.g00001.1 FANhyb_rscf00000932.1.g00006.1 FANhyb_icon20170267_s.1.g00001.1 FANhyb_rscf00000473.1.g00009.1 FANhyb_icon18156345_s.1.g00001.1 FANhyb_rscf00000230.1.g00013.1 FANhyb_icon00018570_a.1.g00001.1 FANhyb_rscf00000164.1.g00015.1 FANhyb_icon00000815_a.1.g00001.1 FANhyb_rscf00000725.1.g00005.1 FANhyb_rscf00000480.1.g00001.1 FANhyb_icon00036383_a.1.g00001.1 FANhyb_rscf00006840.1.g00001.1 FANhyb_rscf00003182.1.g00001.1 FANhyb_icon00005381_a.1.g00001.1 FANhyb_rscf00000023.1.g00029.1 FANhyb_rscf00000631.1.g00006.1 FANhyb_icon00011056_a.1.g00001.1 FANhyb_icon00000543_a.1.g00001.1
FANhyb_rscf00000382.1.g00001.1 FANhyb_rscf00001880.1.g00001.1 FANhyb_rscf00003826.1.g00001.1 FANhyb_rscf00001156.1.g00002.1 FANhyb_rscf00006202.1.g00001.1 FANhyb_rscf00000220.1.g00009.1 FANhyb_icon00012995_a.1.g00001.1 FANhyb_rscf00000025.1.g00001.1 FANhyb_rscf00001036.1.g00001.1 FANhyb_rscf00000021.1.g00027.1 FANhyb_rscf00000839.1.g00001.1 FANhyb_rscf00000028.1.g00004.1 FANhyb_rscf00000319.1.g00005.1 FANhyb_rscf00002384.1.g00001.1 FANhyb_rscf00001184.1.g00002.1 FANhyb_icon00031811_a.1.g00001.1 FANhyb_rscf00000095.1.g00004.1 FANhyb_icon00023860_a.1.g00001.1 FANhyb_rscf00000121.1.g00012.1 FANhyb_rscf00000073.1.g00009.1 FANhyb_rscf00000042.1.g00008.1 FANhyb_icon00021956_a.1.g00001.1 FANhyb_rscf00000450.1.g00001.1 FANhyb_rscf00001494.1.g00001.1 FANhyb_rscf00000212.1.g00022.1
FANhyb_rscf00001021.1.g00001.1 FANhyb_rscf00000067.1.g00006.1 FANhyb_rscf00000382.1.g00003.1 FANhyb_rscf00004433.1.g00001.1 FANhyb_icon00036220_a.1.g00001.1 FANhyb_rscf00001198.1.g00002.1 FANhyb_rscf00000044.1.g00023.1 FANhyb_icon18269095_s.1.g00001.1 FANhyb_rscf00000430.1.g00005.1 FANhyb_icon00014252_a.1.g00001.1 FANhyb_rscf00000018.1.g00018.1 FANhyb_rscf00000151.1.g00010.1 FANhyb_rscf00000555.1.g00011.1 FANhyb_rscf00000170.1.g00006.1 FANhyb_rscf00000223.1.g00003.1 FANhyb_rscf00000039.1.g00016.1 FANhyb_rscf00000317.1.g00001.1 FANhyb_rscf00000474.1.g00009.1 FANhyb_rscf00003638.1.g00002.1 FANhyb_rscf00001034.1.g00002.1 FANhyb_rscf00000160.1.g00004.1 FANhyb_rscf00000190.1.g00001.1 FANhyb_rscf00002398.1.g00001.1 FANhyb_icon00019337_a.1.g00001.1 FANhyb_rscf00000012.1.g00016.1
FANhyb_rscf00001950.1.g00001.1 FANhyb_icon00004094_a.1.g00001.1 FANhyb_rscf00000095.1.g00019.1 FANhyb_rscf00000073.1.g00023.1 FANhyb_icon00039298_a.1.g00001.1 FANhyb_rscf00000324.1.g00009.1 FANhyb_rscf00000584.1.g00004.1 FANhyb_rscf00001766.1.g00002.1 FANhyb_rscf00000459.1.g00002.1 FANhyb_icon19368941_s.1.g00001.1 FANhyb_icon15844144_o.1.g00001.1 FANhyb_rscf00000066.1.g00006.1 FANhyb_rscf00000032.1.g00026.1 FANhyb_rscf00002418.1.g00002.1 FANhyb_rscf00000034.1.g00027.1 FANhyb_rscf00000032.1.g00020.1 FANhyb_rscf00002606.1.g00001.1 FANhyb_rscf00000670.1.g00003.1 FANhyb_rscf00006051.1.g00001.1 FANhyb_icon00005773_a.1.g00001.1 FANhyb_icon00000597_a.1.g00001.1 FANhyb_rscf00001690.1.g00002.1 FANhyb_rscf00003840.1.g00001.1 FANhyb_rscf00000986.1.g00005.1 FANhyb_rscf00000245.1.g00005.1
FANhyb_icon00014607_a.1.g00001.1 FANhyb_icon00002088_a.1.g00002.1 FANhyb_rscf00000143.1.g00002.1 FANhyb_icon00003189_a.1.g00001.1 FANhyb_rscf00001412.1.g00004.1 FANhyb_rscf00000166.1.g00005.1 FANhyb_rscf00005120.1.g00001.1 FANhyb_rscf00001778.1.g00001.1 FANhyb_rscf00001265.1.g00005.1 FANhyb_rscf00001305.1.g00001.1 FANhyb_rscf00000361.1.g00006.1 FANhyb_rscf00000563.1.g00005.1 FANhyb_icon00006641_a.1.g00001.1 FANhyb_icon19277319_s.1.g00001.1 FANhyb_icon00002388_a.1.g00001.1 FANhyb_rscf00000213.1.g00003.1 FANhyb_rscf00006746.1.g00001.1 FANhyb_rscf00000259.1.g00011.1 FANhyb_rscf00000077.1.g00005.1 FANhyb_rscf00000799.1.g00001.1 FANhyb_rscf00000801.1.g00003.1 FANhyb_rscf00000803.1.g00003.1 FANhyb_rscf00000237.1.g00002.1 FANhyb_rscf00001859.1.g00001.1 FANhyb_rscf00000012.1.g00017.1
FANhyb_rscf00001400.1.g00001.1 FANhyb_rscf00000764.1.g00007.1 FANhyb_rscf00001700.1.g00004.1 FANhyb_rscf00000064.1.g00018.1 FANhyb_icon00035785_a.1.g00001.1 FANhyb_icon00000685_a.1.g00001.1 FANhyb_iscf00323014_s.1.g00001.1 FANhyb_rscf00004704.1.g00001.1 FANhyb_rscf00000314.1.g00008.1 FANhyb_rscf00000288.1.g00007.1 FANhyb_rscf00001294.1.g00002.1 FANhyb_icon00028133_a.1.g00001.1 FANhyb_icon00001070_a.1.g00001.1 FANhyb_rscf00000280.1.g00010.1 FANhyb_rscf00006696.1.g00001.1 FANhyb_icon00018294_a.1.g00001.1 FANhyb_rscf00002500.1.g00001.1 FANhyb_rscf00000244.1.g00008.1 FANhyb_rscf00003427.1.g00001.1 FANhyb_rscf00000565.1.g00007.1 FANhyb_icon00000525_a.1.g00001.1 FANhyb_rscf00000360.1.g00004.1 FANhyb_rscf00001097.1.g00006.1 FANhyb_rscf00001189.1.g00003.1 FANhyb_rscf00003208.1.g00001.1
FANhyb_rscf00000126.1.g00007.1 FANhyb_icon14838779_r.1.g00001.1 FANhyb_rscf00000194.1.g00009.1 FANhyb_rscf00000347.1.g00008.1 FANhyb_rscf00000947.1.g00007.1 FANhyb_rscf00005599.1.g00001.1 FANhyb_rscf00003803.1.g00001.1 FANhyb_rscf00000099.1.g00005.1 FANhyb_rscf00000460.1.g00007.1 FANhyb_rscf00000164.1.g00018.1 FANhyb_icon00017653_a.1.g00001.1 FANhyb_icon00024742_a.1.g00001.1 FANhyb_rscf00001419.1.g00003.1 FANhyb_rscf00000082.1.g00020.1 FANhyb_rscf00000357.1.g00003.1 FANhyb_rscf00004314.1.g00001.1 FANhyb_rscf00000367.1.g00005.1 FANhyb_icon00002920_a.1.g00001.1 FANhyb_icon00023342_a.1.g00001.1 FANhyb_icon19161159_o.1.g00001.1 FANhyb_rscf00000202.1.g00013.1 FANhyb_rscf00004680.1.g00001.1 FANhyb_rscf00000008.1.g00037.1 FANhyb_rscf00002654.1.g00001.1 FANhyb_icon00003658_a.1.g00001.1
FANhyb_rscf00000260.1.g00005.1 FANhyb_icon00038750_a.1.g00001.1 FANhyb_rscf00000684.1.g00006.1 FANhyb_icon00045666_a.1.g00001.1 FANhyb_rscf00002507.1.g00002.1 FANhyb_rscf00000623.1.g00005.1 FANhyb_icon00003282_a.1.g00001.1 FANhyb_rscf00004128.1.g00001.1 FANhyb_icon00010705_a.1.g00001.1 FANhyb_rscf00000455.1.g00001.1 FANhyb_rscf00006728.1.g00001.1 FANhyb_rscf00000014.1.g00033.1 FANhyb_icon00035157_a.1.g00001.1 FANhyb_rscf00000049.1.g00003.1 FANhyb_icon00004482_a.1.g00001.1 FANhyb_rscf00002922.1.g00001.1 FANhyb_icon00013274_a.1.g00001.1 FANhyb_rscf00000995.1.g00005.1 FANhyb_icon00030997_a.1.g00001.1 FANhyb_rscf00005071.1.g00002.1 FANhyb_rscf00000759.1.g00001.1 FANhyb_rscf00000822.1.g00005.1 FANhyb_rscf00000864.1.g00005.1 FANhyb_rscf00001032.1.g00003.1 FANhyb_rscf00000019.1.g00027.1
FANhyb_rscf00000133.1.g00013.1 FANhyb_rscf00000211.1.g00008.1 FANhyb_rscf00002983.1.g00001.1 FANhyb_rscf00004007.1.g00001.1 FANhyb_rscf00000296.1.g00012.1 FANhyb_rscf00007465.1.g00001.1 FANhyb_rscf00000359.1.g00012.1 FANhyb_icon00014072_a.1.g00001.1 FANhyb_icon00002494_a.1.g00002.1 FANhyb_rscf00000168.1.g00001.1 FANhyb_rscf00000051.1.g00023.1 FANhyb_rscf00000148.1.g00014.1 FANhyb_icon00002079_a.1.g00001.1 FANhyb_icon00001209_a.1.g00001.1 FANhyb_icon00030275_a.1.g00001.1 FANhyb_rscf00000030.1.g00008.1 FANhyb_rscf00001201.1.g00004.1 FANhyb_rscf00000752.1.g00002.1 FANhyb_icon19764817_s.1.g00001.1 FANhyb_icon00016862_a.1.g00001.1 FANhyb_rscf00000909.1.g00008.1 FANhyb_rscf00001798.1.g00003.1 FANhyb_rscf00003048.1.g00001.1 FANhyb_icon00000427_a.1.g00001.1 FANhyb_rscf00000174.1.g00004.1
FANhyb_icon00011561_a.1.g00001.1 FANhyb_icon00022939_a.1.g00001.1 FANhyb_icon00047605_a.1.g00001.1 FANhyb_icon19257979_o.1.g00001.1 FANhyb_rscf00000389.1.g00013.1 FANhyb_rscf00000007.1.g00045.1 FANhyb_icon00022267_a.1.g00001.1 FANhyb_rscf00000526.1.g00008.1 FANhyb_icon19095119_o.1.g00001.1 FANhyb_icon00036989_a.1.g00001.1 FANhyb_rscf00000324.1.g00008.1 FANhyb_icon00003048_a.1.g00001.1 FANhyb_rscf00007487.1.g00001.1 FANhyb_icon00001930_a.1.g00001.1 FANhyb_icon00000357_a.1.g00001.1 FANhyb_icon00046523_a.1.g00001.1 FANhyb_rscf00000758.1.g00005.1 FANhyb_rscf00000007.1.g00012.1 FANhyb_rscf00001547.1.g00002.1 FANhyb_rscf00005007.1.g00001.1 FANhyb_rscf00001566.1.g00002.1 FANhyb_rscf00007493.1.g00001.1 FANhyb_icon17384308_o.1.g00001.1 FANhyb_rscf00000574.1.g00010.1 FANhyb_rscf00007132.1.g00001.1
FANhyb_icon00006011_a.1.g00001.1 FANhyb_rscf00000144.1.g00015.1 FANhyb_rscf00000108.1.g00007.1 FANhyb_rscf00000038.1.g00020.1 FANhyb_rscf00004632.1.g00001.1 FANhyb_icon19423767_s.1.g00001.1 FANhyb_rscf00000292.1.g00015.1 FANhyb_rscf00005634.1.g00001.1 FANhyb_rscf00002799.1.g00001.1 FANhyb_rscf00001003.1.g00006.1 FANhyb_rscf00000722.1.g00007.1 FANhyb_rscf00000546.1.g00002.1 FANhyb_rscf00000311.1.g00008.1 FANhyb_rscf00000848.1.g00006.1 FANhyb_rscf00001110.1.g00006.1 FANhyb_rscf00002984.1.g00001.1 FANhyb_icon00043653_a.1.g00001.1 FANhyb_rscf00000265.1.g00009.1 FANhyb_icon00012295_a.1.g00001.1 FANhyb_rscf00000538.1.g00007.1 FANhyb_icon17771401_o.1.g00001.1 FANhyb_icon20318457_s.1.g00001.1 FANhyb_rscf00000441.1.g00005.1 FANhyb_rscf00000673.1.g00002.1 FANhyb_icon00027896_a.1.g00001.1
FANhyb_rscf00005147.1.g00001.1 FANhyb_rscf00000162.1.g00003.1 FANhyb_rscf00000100.1.g00001.1 FANhyb_rscf00000237.1.g00017.1 FANhyb_rscf00000964.1.g00005.1 FANhyb_rscf00000035.1.g00024.1 FANhyb_icon00043079_a.1.g00001.1 FANhyb_rscf00002074.1.g00003.1 FANhyb_rscf00000808.1.g00001.1 FANhyb_icon00029997_a.1.g00001.1 FANhyb_rscf00000005.1.g00052.1 FANhyb_rscf00000092.1.g00001.1 FANhyb_rscf00002442.1.g00002.1 FANhyb_rscf00003586.1.g00001.1 FANhyb_icon00054504_a.1.g00001.1 FANhyb_rscf00000386.1.g00003.1 FANhyb_icon17964987_s.1.g00001.1 FANhyb_icon00003216_a.1.g00001.1 FANhyb_icon00031049_a.1.g00001.1 FANhyb_icon00000853_a.1.g00001.1 FANhyb_rscf00000232.1.g00008.1 FANhyb_rscf00000018.1.g00002.1 FANhyb_icon00028332_a.1.g00001.1 FANhyb_rscf00000134.1.g00009.1 FANhyb_icon00006120_a.1.g00001.1
FANhyb_rscf00000388.1.g00006.1 FANhyb_icon00006197_a.1.g00001.1 FANhyb_rscf00006239.1.g00001.1 FANhyb_rscf00006107.1.g00001.1 FANhyb_icon00047152_a.1.g00002.1 FANhyb_icon00029153_a.1.g00001.1 FANhyb_rscf00001187.1.g00001.1 FANhyb_icon00015379_a.1.g00001.1 FANhyb_icon00011001_a.1.g00001.1 FANhyb_icon00001661_a.1.g00001.1 FANhyb_rscf00000041.1.g00002.1 FANhyb_rscf00000067.1.g00004.1 FANhyb_rscf00000039.1.g00007.1 FANhyb_rscf00000582.1.g00006.1 FANhyb_icon00007209_a.1.g00001.1 FANhyb_rscf00002341.1.g00001.1 FANhyb_icon00006165_a.1.g00001.1 FANhyb_rscf00000888.1.g00004.1 FANhyb_rscf00000553.1.g00005.1 FANhyb_rscf00004324.1.g00001.1 FANhyb_rscf00000522.1.g00010.1 FANhyb_rscf00001078.1.g00001.1 FANhyb_rscf00006551.1.g00001.1 FANhyb_rscf00004245.1.g00001.1 FANhyb_rscf00000111.1.g00013.1
FANhyb_rscf00000515.1.g00002.1 FANhyb_rscf00001306.1.g00002.1 FANhyb_rscf00000355.1.g00006.1 FANhyb_rscf00000397.1.g00008.1 FANhyb_rscf00000214.1.g00016.1 FANhyb_rscf00000926.1.g00001.1 FANhyb_rscf00001520.1.g00001.1 FANhyb_icon00000531_a.1.g00001.1 FANhyb_icon00013465_a.1.g00001.1 FANhyb_rscf00000761.1.g00001.1 FANhyb_rscf00000244.1.g00009.1 FANhyb_rscf00001130.1.g00001.1 FANhyb_rscf00000374.1.g00004.1 FANhyb_icon00011879_a.1.g00001.1 FANhyb_rscf00001332.1.g00003.1 FANhyb_rscf00000066.1.g00016.1 FANhyb_rscf00000068.1.g00005.1 FANhyb_rscf00001757.1.g00001.1 FANhyb_rscf00000278.1.g00007.1 FANhyb_rscf00000365.1.g00005.1 FANhyb_rscf00000494.1.g00006.1 FANhyb_icon00036323_a.1.g00001.1 FANhyb_rscf00000454.1.g00009.1 FANhyb_rscf00001413.1.g00001.1 FANhyb_rscf00000755.1.g00006.1
FANhyb_rscf00005294.1.g00001.1 FANhyb_icon00000186_a.1.g00001.1 FANhyb_rscf00007437.1.g00001.1 FANhyb_icon00007826_a.1.g00001.1 FANhyb_rscf00000861.1.g00005.1 FANhyb_rscf00000259.1.g00005.1 FANhyb_icon00037545_a.1.g00001.1 FANhyb_rscf00000612.1.g00003.1 FANhyb_rscf00000258.1.g00011.1 FANhyb_rscf00000805.1.g00003.1 FANhyb_icon00017332_a.1.g00001.1 FANhyb_rscf00000907.1.g00002.1 FANhyb_icon00007442_a.1.g00001.1 FANhyb_rscf00000136.1.g00017.1 FANhyb_rscf00000065.1.g00019.1 FANhyb_rscf00002959.1.g00001.1 FANhyb_icon00000629_a.1.g00001.1 FANhyb_rscf00000619.1.g00003.1 FANhyb_icon20419837_s.1.g00001.1 FANhyb_rscf00000665.1.g00001.1 FANhyb_icon00038500_a.1.g00001.1 FANhyb_rscf00000501.1.g00006.1 FANhyb_rscf00000302.1.g00003.1 FANhyb_icon00000838_a.1.g00001.1 FANhyb_rscf00000101.1.g00021.1

Regulon: FANhyb_rscf00000253.1.g00010.1 targets
